Phenylalanine, tyrosine and tryptophan biosynthesis - Pseudomonas inefficax
KEGG pathway pix00400
Organism: Pseudomonas inefficax (Prokaryotes > Bacteria > other Gammaproteobacteria > Pseudomonas)
Projected from a reference pathway through KEGG orthologs, so not all of it need apply to this organism.
Only part of this genome's gene assignments is listed here.
Class: Metabolism > Amino acid metabolism

Shikimate pathway, phosphoenolpyruvate + erythrose-4P => chorismate (module M00022, complete in this genome)
1) Phosphoenolpyruvate + D-Erythrose 4-phosphate => 2-Dehydro-3-deoxy-D-arabino-heptonate 7-phosphate. Phosphoenolpyruvate + D-Erythrose 4-phosphate + H2O <=> 2-Dehydro-3-deoxy-D-arabino-heptonate 7-phosphate + Orthophosphate (R01826, EC 2.5.1.54). Catalysed by 3-deoxy-7-phosphoheptulonate synthase: RIN61_20880.
2) 2-Dehydro-3-deoxy-D-arabino-heptonate 7-phosphate => 3-Dehydroquinate. 2-Dehydro-3-deoxy-D-arabino-heptonate 7-phosphate <=> 3-Dehydroquinate + Orthophosphate (R03083, EC 4.2.3.4). Catalysed by 3-dehydroquinate synthase: aroB (RIN61_10195).
3) 3-Dehydroquinate <=> 3-Dehydroshikimate. 3-Dehydroquinate <=> 3-Dehydroshikimate + H2O (R03084, EC 4.2.1.10). Catalysed by 3-dehydroquinate dehydratase II: aroQ (RIN61_14710), aroQ (RIN61_21345).
4) 3-Dehydroshikimate <=> Shikimate. Reaction R02413.
5) Shikimate => Shikimate 3-phosphate. ATP + Shikimate <=> ADP + Shikimate 3-phosphate (R02412, EC 2.7.1.71). Catalysed by shikimate kinase: aroK (RIN61_10200).
6) Shikimate 3-phosphate <=> 5-O-(1-Carboxyvinyl)-3-phosphoshikimate. Reaction R03460.
7) 5-O-(1-Carboxyvinyl)-3-phosphoshikimate => Chorismate. 5-O-(1-Carboxyvinyl)-3-phosphoshikimate <=> Chorismate + Orthophosphate (R01714, EC 4.2.3.5). Catalysed by chorismate synthase: aroC (RIN61_18665).

Tryptophan biosynthesis, chorismate => tryptophan (module M00023, complete in this genome)
1) Chorismate => Anthranilate. Chorismate + Ammonia <=> Anthranilate + Pyruvate + H2O (R00985, EC 4.1.3.27). Catalysed by anthranilate synthase component I: trpE (RIN61_13915). Alternatively: Chorismate + L-Glutamine <=> Anthranilate + Pyruvate + L-Glutamate (R00986, EC 4.1.3.27). Catalysed by anthranilate synthase component I: trpE.
2) Anthranilate <=> N-(5-Phospho-D-ribosyl)anthranilate. N-(5-Phospho-D-ribosyl)anthranilate + Diphosphate <=> Anthranilate + 5-Phospho-alpha-D-ribose 1-diphosphate (R01073, EC 2.4.2.18). Catalysed by anthranilate phosphoribosyltransferase: trpD (RIN61_13930).
3) N-(5-Phospho-D-ribosyl)anthranilate <=> 1-(2-Carboxyphenylamino)-1-deoxy-D-ribulose 5-phosphate. Reaction R03509.
4) 1-(2-Carboxyphenylamino)-1-deoxy-D-ribulose 5-phosphate <=> Indoleglycerol phosphate. 1-(2-Carboxyphenylamino)-1-deoxy-D-ribulose 5-phosphate <=> Indoleglycerol phosphate + CO2 + H2O (R03508, EC 4.1.1.48). Catalysed by indole-3-glycerol phosphate synthase: trpC (RIN61_13935).
5) Indoleglycerol phosphate <=> L-Tryptophan. L-Serine + Indoleglycerol phosphate <=> L-Tryptophan + D-Glyceraldehyde 3-phosphate + H2O (R02722, EC 4.2.1.20). Catalysed by tryptophan synthase alpha chain: trpA (RIN61_11985); tryptophan synthase beta chain: trpB (RIN61_11990).

Phenylalanine biosynthesis, chorismate => phenylpyruvate => phenylalanine (module M00024, complete in this genome)
1) Chorismate <=> Prephenate (R01715, EC 5.4.99.5). Catalysed by chorismate mutase / prephenate dehydratase: pheA (RIN61_18375).
2) Prephenate => Phenylpyruvate. Prephenate <=> Phenylpyruvate + H2O + CO2 (R01373, EC 4.2.1.51). Catalysed by chorismate mutase / prephenate dehydratase: pheA.
3) Phenylpyruvate <=> L-Phenylalanine. L-Phenylalanine + 2-Oxoglutarate <=> Phenylpyruvate + L-Glutamate (R00694, EC 2.6.1.1, 2.6.1.57, 2.6.1.9). Catalysed by aspartate aminotransferase: RIN61_08475; histidinol-phosphate aminotransferase: hisC (RIN61_16625); aromatic-amino-acid transaminase: RIN61_00675.

Further reactions
3-(4-Hydroxyphenyl)pyruvate <=> L-Tyrosine. L-Tyrosine + 2-Oxoglutarate <=> 3-(4-Hydroxyphenyl)pyruvate + L-Glutamate (R00734, EC 2.6.1.1, 2.6.1.57, 2.6.1.9). Catalysed by aspartate aminotransferase: RIN61_08475; histidinol-phosphate aminotransferase: hisC; aromatic-amino-acid transaminase: RIN61_00675.
Prephenate => L-Arogenate. Oxaloacetate + L-Arogenate <=> L-Aspartate + Prephenate (R01731, EC 2.6.1.57). Catalysed by aromatic-amino-acid transaminase: RIN61_00675.
L-Arogenate => L-Phenylalanine. L-Arogenate <=> L-Phenylalanine + H2O + CO2 (R00691, EC 4.2.1.51). Catalysed by chorismate mutase / prephenate dehydratase: pheA.
Indoleglycerol phosphate <=> Indole. Indoleglycerol phosphate <=> Indole + D-Glyceraldehyde 3-phosphate (R02340, EC 4.2.1.20). Catalysed by tryptophan synthase alpha chain: trpA; tryptophan synthase beta chain: trpB.
Indole => L-Tryptophan. L-Serine + Indole <=> L-Tryptophan + H2O (R00674, EC 4.2.1.20). Catalysed by tryptophan synthase alpha chain: trpA; tryptophan synthase beta chain: trpB.
L-Phenylalanine => L-Tyrosine. Tetrahydrobiopterin + L-Phenylalanine + Oxygen <=> Dihydrobiopterin + L-Tyrosine + H2O (R01795, EC 1.14.16.1). Catalysed by phenylalanine-4-hydroxylase: phhA (RIN61_04170).

Modules complete in this genome
Shikimate pathway, phosphoenolpyruvate + erythrose-4P => chorismate (M00022)
Tryptophan biosynthesis, chorismate => tryptophan (M00023)
Phenylalanine biosynthesis, chorismate => phenylpyruvate => phenylalanine (M00024)
